Starch and sucrose metabolism - Ornithinimicrobium cryptoxanthini
KEGG pathway ocp00500
Organism: Ornithinimicrobium cryptoxanthini (Prokaryotes > Bacteria > Actinomycetota > Ornithinimicrobium)
The steps and any description are KEGG's general ones. This genome's genes are matched to them by orthology.
Class: Metabolism > Carbohydrate metabolism

## Trehalose biosynthesis, D-glucose-1P => trehalose (module M00565, partly present)
(1) D-Glucose 1-phosphate => ADP-glucose. ATP + D-Glucose 1-phosphate <=> Diphosphate + ADP-glucose (R00948, EC 2.7.7.27). Catalysed by glucose-1-phosphate adenylyltransferase: glgC (NF557_09465).
(2) ADP-glucose => Amylose. Reaction R02421. No gene is listed for this step.
(3) Amylose <=> Starch (R02110, EC 2.4.1.18). Catalysed by 1,4-alpha-glucan branching enzyme: glgB (NF557_13490), NF557_16890.
(4) Starch => Maltodextrin. Starch + n H2O <=> (n+1) Maltodextrin (R11261, EC 3.2.1.68). Catalysed by isoamylase: glgX (NF557_07360), glgX (NF557_13460).
(5) Maltodextrin <=> 1-alpha-D-[(1->4)-alpha-D-Glucosyl](n-1)-alpha-D-glucopyranoside (R01824, EC 5.4.99.15). Catalysed by (1->4)-alpha-D-glucan 1-alpha-D-glucosylmutase: treY (NF557_02565).
(6) 1-alpha-D-[(1->4)-alpha-D-Glucosyl](n-1)-alpha-D-glucopyranoside => alpha,alpha-Trehalose. 1-alpha-D-[(1->4)-alpha-D-Glucosyl](n-1)-alpha-D-glucopyranoside + H2O <=> alpha,alpha-Trehalose + Maltodextrin (R11256, EC 3.2.1.141). Catalysed by maltooligosyltrehalose trehalohydrolase: treZ (NF557_02575).

## Glycogen degradation, glycogen => glucose-6P (module M00855, partly present)
(1) Starch => D-Glucose 1-phosphate. Starch + Orthophosphate <=> Amylose + D-Glucose 1-phosphate (R02111, EC 2.4.1.1). Catalysed by glycogen phosphorylase: glgP (NF557_13475); 4-alpha-glucanotransferase: malQ (NF557_12640).
(2) D-Glucose 1-phosphate <=> D-Glucose 6-phosphate (R08639, EC 5.4.2.2). Catalysed by phosphoglucomutase: pgm (NF557_13495).

## Further reactions
* D-Glucose 1-phosphate => UDP-glucose. UTP + D-Glucose 1-phosphate <=> Diphosphate + UDP-glucose (R00289, EC 2.7.7.9). Catalysed by UTP--glucose-1-phosphate uridylyltransferase: NF557_14675.
* D-Glucose => D-Glucose 6-phosphate. ATP + D-Glucose <=> ADP + D-Glucose 6-phosphate (R00299, EC 2.7.1.2). Catalysed by glucokinase: NF557_03455, NF557_06540, NF557_06545.
* D-Glucose 6-phosphate <=> D-Fructose 6-phosphate (R00771, EC 5.3.1.9). Catalysed by glucose-6-phosphate isomerase: NF557_09615.
* UDP-glucose + D-Glucose 6-phosphate => alpha,alpha'-Trehalose 6-phosphate. UDP-glucose + alpha-D-Glucose 6-phosphate <=> UDP + alpha,alpha'-Trehalose 6-phosphate (R02737, EC 2.4.1.15). Catalysed by trehalose 6-phosphate synthase: NF557_02870.
* alpha,alpha'-Trehalose 6-phosphate => alpha,alpha-Trehalose. alpha,alpha'-Trehalose 6-phosphate + H2O <=> alpha,alpha-Trehalose + Orthophosphate (R02778, EC 3.1.3.12). Catalysed by trehalose 6-phosphate phosphatase: otsB (NF557_02865).
* D-Glucose 1-phosphate + ADP-glucose => alpha-Maltose 1-phosphate. ADP-glucose + D-Glucose 1-phosphate <=> ADP + alpha-Maltose 1-phosphate (R11530, EC 2.4.1.342). Catalysed by alpha-maltose-1-phosphate synthase: glgA (NF557_09460).
* alpha-Maltose 1-phosphate => Amylose. alpha-Maltose 1-phosphate + Amylose(n) <=> Orthophosphate + Amylose(n+2) (R09994, EC 2.4.99.16). Catalysed by starch synthase (maltosyl-transferring): NF557_13480.
* Cellobiose => D-Glucose. Cellobiose + H2O <=> 2 D-Glucose (R00306, EC 3.2.1.21). Catalysed by beta-glucosidase: NF557_08745; beta-glucosidase: NF557_06735.
* Cellodextrin => Cellobiose + D-Glucose. Cellodextrin + (n-2) H2O <=> (n-2) D-Glucose + Cellobiose (R02887, EC 3.2.1.21). Catalysed by beta-glucosidase: NF557_08745; beta-glucosidase: NF557_06735.
* Starch <=> Dextrin + Maltose (R02112, EC 3.2.1.1). Catalysed by maltose alpha-D-glucosyltransferase / alpha-amylase: treS (NF557_13485).
* Maltose => D-Glucose. Maltose + H2O <=> 2 D-Glucose (R00028, EC 3.2.1.20). Catalysed by alpha-glucosidase: NF557_02855, NF557_12705.
* Maltose <=> alpha,alpha-Trehalose (R01557, EC 5.4.99.16). Catalysed by maltose alpha-D-glucosyltransferase / alpha-amylase: treS.
* Maltose => D-Glucose + Amylose. Amylose + n D-Glucose <=> n Maltose (R05196, EC 2.4.1.25). Catalysed by 4-alpha-glucanotransferase: malQ.
* Maltodextrin => Maltose. Maltodextrin + H2O <=> Maltose (R11262, EC 3.2.1.1). Catalysed by maltose alpha-D-glucosyltransferase / alpha-amylase: treS.
* Sucrose => D-Glucose + D-Fructose. Sucrose + H2O <=> D-Fructose + D-Glucose (R00801, EC 3.2.1.20). Catalysed by alpha-glucosidase: NF557_02855, NF557_12705.
* D-Fructose => D-Fructose 6-phosphate. ATP + D-Fructose <=> ADP + D-Fructose 6-phosphate (R00760, EC 2.7.1.4). Catalysed by fructokinase: NF557_03875.
* beta-D-Glucoside => D-Glucose. beta-D-Glucoside + H2O <=> D-Glucose + ROH (R03527, EC 3.2.1.21). Catalysed by beta-glucosidase: NF557_08745; beta-glucosidase: NF557_06735.
